# Vitamin B6 metabolism - Prescottella equi
KEGG pathway req00750
Organism: Prescottella equi (Prokaryotes > Bacteria > Actinomycetota > Prescottella)
Genes are placed on KEGG's reference pathway by orthology. The organism may not use every step.
Class: Metabolism > Metabolism of cofactors and vitamins

Reactions
  2-Oxo-3-hydroxy-4-phosphobutanoate <=> O-Phospho-4-hydroxy-L-threonine. O-Phospho-4-hydroxy-L-threonine + 2-Oxoglutarate <=> 2-Oxo-3-hydroxy-4-phosphobutanoate + L-Glutamate (R05085, EC 2.6.1.52). Catalysed by phosphoserine aminotransferase: serC (REQ_09870).
  Pyridoxine phosphate => Pyridoxal phosphate. Pyridoxine phosphate + Oxygen <=> Hydrogen peroxide + Pyridoxal phosphate (R00278, EC 1.4.3.5). Catalysed by pyridoxamine 5'-phosphate oxidase: pdxH (REQ_09890), REQ_12220.
  D-Ribose 5-phosphate + D-Glyceraldehyde 3-phosphate + L-Glutamine => Pyridoxal phosphate. D-Ribose 5-phosphate + D-Glyceraldehyde 3-phosphate + L-Glutamine <=> Pyridoxal phosphate + L-Glutamate + 3 H2O + Orthophosphate (R10089, EC 4.3.3.6). Catalysed by pyridoxal 5'-phosphate synthase pdxS subunit: REQ_15380, REQ_20810; pyridoxal 5'-phosphate synthase pdxT subunit: REQ_20830.
  O-Phospho-4-hydroxy-L-threonine => 4-Hydroxy-L-threonine. O-Phospho-4-hydroxy-L-threonine + H2O <=> 4-Hydroxy-L-threonine + Orthophosphate (R05086, EC 4.2.3.1). Catalysed by threonine synthase: thrC (REQ_17450).
  Pyridoxine <=> Pyridoxal. Pyridoxine + NADP+ <=> Pyridoxal + NADPH + H+ (R01708, EC 1.1.1.65). Catalysed by pyridoxine 4-dehydrogenase: REQ_25730.
  Pyridoxine <=> Pyridoxal. Pyridoxine + Oxygen <=> Pyridoxal + Hydrogen peroxide (R01711, EC 1.4.3.5). Catalysed by pyridoxamine 5'-phosphate oxidase: pdxH, REQ_12220.
  Pyridoxamine phosphate => Pyridoxal phosphate. Pyridoxamine phosphate + H2O + Oxygen <=> Pyridoxal phosphate + Ammonia + Hydrogen peroxide (R00277, EC 1.4.3.5). Catalysed by pyridoxamine 5'-phosphate oxidase: pdxH, REQ_12220.
  Pyridoxamine <=> Pyridoxal. Pyridoxamine + H2O + Oxygen <=> Pyridoxal + Ammonia + Hydrogen peroxide (R01710, EC 1.4.3.5). Catalysed by pyridoxamine 5'-phosphate oxidase: pdxH, REQ_12220.

Modules complete in this genome
  Pyridoxal phosphate biosynthesis, R5P + glyceraldehyde-3P + glutamine => pyridoxal-P (M00916)
